TRNA-queuosine biosynthesis in Alistipes indistinctus YIT 12060

Class: tRNA modification. Proteins placed by automatic annotation (unreviewed entries).

Member: tRNA-guanosine(34) preQ1 transglycosylase (EC 2.4.2.29). Genes: tgt (HMPREF9450_01163, G5H8A3)
  7-aminomethyl-7-carbaguanine + guanosine(34) in tRNA = 7-aminomethyl-7-carbaguanosine(34) in tRNA + guanine [RHEA:24104]
Member: S-adenosylmethionine:tRNA ribosyltransferase-isomerase (EC 2.4.99.17). Genes: queA (HMPREF9450_01152, G5H892)
  7-aminomethyl-7-carbaguanosine(34) in tRNA + S-adenosyl-L-methionine = epoxyqueuosine(34) in tRNA + adenine + L-methionine + 2 H(+) [RHEA:32155]
